# Nitrotoluene degradation - Pseudomonas bubulae
KEGG pathway pbub00633
Organism: Pseudomonas bubulae (Prokaryotes > Bacteria > other Gammaproteobacteria > Pseudomonas)
The steps and any description are KEGG's general ones. This genome's genes are matched to them by orthology.
Only part of this genome's gene assignments is listed here.
Class: Metabolism > Xenobiotics biodegradation and metabolism

[Reactions]
Trinitrotoluene => 4-Hydroxylamino-2,6-dinitrotoluene. Trinitrotoluene + 2 NADPH + 2 H+ <=> 4-Hydroxylamino-2,6-dinitrotoluene + 2 NADP+ + H2O (R08014, EC 1.-.-.-). Catalysed by N-ethylmaleimide reductase: V6B39_17035.
Trinitrotoluene => 4-Hydroxylamino-2,6-dinitrotoluene. Trinitrotoluene + 2 NADH + 2 H+ <=> 4-Hydroxylamino-2,6-dinitrotoluene + 2 NAD+ + H2O (R08017, EC 1.-.-.-). Catalysed by N-ethylmaleimide reductase: V6B39_17035.
Trinitrotoluene => 2-Hydroxylamino-4,6-dinitrotoluene. Trinitrotoluene + 2 NADH + 2 H+ <=> 2-Hydroxylamino-4,6-dinitrotoluene + 2 NAD+ + H2O (R08042, EC 1.-.-.-). Catalysed by N-ethylmaleimide reductase: V6B39_17035.
